A KEGG organism pathway
Organism: Altererythrobacter epoxidivorans (Prokaryotes > Bacteria > Alphaproteobacteria > Altererythrobacter)
Genes are placed on KEGG's reference pathway by orthology. The organism may not use every step.

Reaction sequence 1:
1) D-Fructose 6-phosphate => D-Glucosamine 6-phosphate. L-Glutamine + D-Fructose 6-phosphate <=> L-Glutamate + D-Glucosamine 6-phosphate (R00768, EC 2.6.1.16). Catalysed by glutamine---fructose-6-phosphate transaminase (isomerizing): AMC99_01727.
2) D-Glucosamine 6-phosphate <=> alpha-D-Glucosamine 1-phosphate. alpha-D-Glucosamine 1-phosphate <=> D-Glucosamine 6-phosphate (R02060, EC 5.4.2.10). Catalysed by phosphoglucosamine mutase: AMC99_00304.
3) alpha-D-Glucosamine 1-phosphate => N-Acetyl-alpha-D-glucosamine 1-phosphate. Acetyl-CoA + alpha-D-Glucosamine 1-phosphate <=> CoA + N-Acetyl-alpha-D-glucosamine 1-phosphate (R05332, EC 2.3.1.157). Catalysed by bifunctional UDP-N-acetylglucosamine pyrophosphorylase / glucosamine-1-phosphate N-acetyltransferase: AMC99_01672.
4) N-Acetyl-alpha-D-glucosamine 1-phosphate => UDP-N-acetyl-alpha-D-glucosamine. UTP + N-Acetyl-alpha-D-glucosamine 1-phosphate <=> Diphosphate + UDP-N-acetyl-alpha-D-glucosamine (R00416, EC 2.7.7.23). Catalysed by bifunctional UDP-N-acetylglucosamine pyrophosphorylase / glucosamine-1-phosphate N-acetyltransferase: AMC99_01672.
5) UDP-N-acetyl-alpha-D-glucosamine => UDP-N-acetyl-3-(1-carboxyvinyl)-D-glucosamine. Phosphoenolpyruvate + UDP-N-acetyl-alpha-D-glucosamine <=> UDP-N-acetyl-3-(1-carboxyvinyl)-D-glucosamine + Orthophosphate (R00660, EC 2.5.1.7). Catalysed by UDP-N-acetylglucosamine 1-carboxyvinyltransferase: AMC99_02396.
6) UDP-N-acetyl-3-(1-carboxyvinyl)-D-glucosamine => UDP-N-acetylmuramate. UDP-N-acetylmuramate + NAD+ <=> UDP-N-acetyl-3-(1-carboxyvinyl)-D-glucosamine + NADH + H+ (R03191, EC 1.3.1.98). Catalysed by UDP-N-acetylmuramate dehydrogenase: AMC99_01863. Alternatively: UDP-N-acetylmuramate + NADP+ <=> UDP-N-acetyl-3-(1-carboxyvinyl)-D-glucosamine + NADPH + H+ (R03192, EC 1.3.1.98). Catalysed by UDP-N-acetylmuramate dehydrogenase: AMC99_01863.

Reaction sequence 2:
1) D-Fructose 6-phosphate <=> D-Mannose 6-phosphate. D-Mannose 6-phosphate <=> D-Fructose 6-phosphate (R00772, EC 5.3.1.8). Catalysed by mannose-6-phosphate isomerase: AMC99_02171.
2) D-Mannose 6-phosphate <=> D-Mannose 1-phosphate (R01818, EC 5.4.2.8). Catalysed by phosphomannomutase: AMC99_02675.
3) D-Mannose 1-phosphate <=> GDP-mannose. GTP + D-Mannose 1-phosphate <=> Diphosphate + GDP-mannose (R00885, EC 2.7.7.13). Catalysed by mannose-1-phosphate guanylyltransferase: AMC99_02211.

Reaction sequence 3:
1) UDP-glucose => UDP-glucuronate. UDP-glucose + H2O + 2 NAD+ <=> UDP-glucuronate + 2 NADH + 2 H+ (R00286, EC 1.1.1.22). Catalysed by UDPglucose 6-dehydrogenase: AMC99_01986.
2) UDP-glucuronate <=> UDP-D-galacturonate (R01385, EC 5.1.3.6). Catalysed by UDP-glucuronate 4-epimerase: AMC99_02596.

Reaction sequence 4 (genes listed for only part of it):
1) alpha-D-Glucose => alpha-D-Glucose 6-phosphate. ATP + alpha-D-Glucose <=> ADP + alpha-D-Glucose 6-phosphate (R01786, EC 2.7.1.2). Catalysed by glucokinase: AMC99_02036.
2) alpha-D-Glucose 6-phosphate <=> D-Glucose 1-phosphate. Reaction R00959. No gene is listed for this step.
3) D-Glucose 1-phosphate <=> UDP-glucose. UTP + D-Glucose 1-phosphate <=> Diphosphate + UDP-glucose (R00289, EC 2.7.7.9). Catalysed by UTP--glucose-1-phosphate uridylyltransferase: AMC99_02397.

Reaction sequence 5 (genes listed for only part of it):
1) 1,6-Anhydro-N-acetyl-beta-muramate => N-Acetylmuramic acid 6-phosphate. Reaction R12755. No gene is listed for this step.
2) N-Acetylmuramic acid 6-phosphate => N-Acetylmuramate. Reaction R11785. No gene is listed for this step.
3) N-Acetylmuramate => N-Acetylmuramic acid alpha-1-phosphate. N-Acetylmuramate + ATP <=> N-Acetylmuramic acid alpha-1-phosphate + ADP (R11024, EC 2.7.1.221). Catalysed by N-acetylmuramate 1-kinase: AMC99_00949.
4) N-Acetylmuramic acid alpha-1-phosphate => UDP-N-acetylmuramate. N-Acetylmuramic acid alpha-1-phosphate + UTP <=> UDP-N-acetylmuramate + Diphosphate (R11025, EC 2.7.7.99). Catalysed by N-acetyl-alpha-D-muramate 1-phosphate uridylyltransferase: AMC99_00950.

Further reactions:
UDP-glucose <=> UDP-alpha-D-galactose (R00291, EC 5.1.3.2). Catalysed by UDP-glucose 4-epimerase: AMC99_00209.
UDP-N-acetyl-alpha-D-glucosamine <=> UDP-N-acetyl-D-mannosamine (R00420, EC 5.1.3.14). Catalysed by UDP-N-acetylglucosamine 2-epimerase (non-hydrolysing): AMC99_00183.
N-Acetyl-D-glucosamine => N-Acetyl-alpha-D-glucosamine 1-phosphate. N-Acetyl-D-glucosamine + ATP <=> N-Acetyl-alpha-D-glucosamine 1-phosphate + ADP (R08968, EC 2.7.1.162, 2.7.1.-). Catalysed by N-acetylmuramate 1-kinase: AMC99_00949.
Chitobiose => N-Acetyl-D-glucosamine. Chitobiose + H2O <=> 2 N-Acetyl-D-glucosamine (R00022, EC 3.2.1.52). Catalysed by beta-N-acetylhexosaminidase: AMC99_01913.
alpha-D-Glucose 6-phosphate <=> beta-D-Fructose 6-phosphate (R02740, EC 5.3.1.9). Catalysed by glucose-6-phosphate isomerase: AMC99_00912.
alpha-D-Glucose 6-phosphate <=> D-Fructose 6-phosphate (R13199, EC 5.3.1.9). Catalysed by glucose-6-phosphate isomerase: AMC99_00912.
D-Glucose 1-phosphate => dTDP-glucose. dTTP + D-Glucose 1-phosphate <=> Diphosphate + dTDP-glucose (R02328, EC 2.7.7.24). Catalysed by glucose-1-phosphate thymidylyltransferase: AMC99_02599.
1,4-beta-D-Xylan => D-Xylose. D-Xylose + 1,4-beta-D-Xylan <=> 1,4-beta-D-Xylan + H2O (R01433, EC 3.2.1.37). Catalysed by xylan 1,4-beta-xylosidase: AMC99_00497.
D-Mannose => D-Mannose 6-phosphate. Protein N(pi)-phospho-L-histidine + D-Mannose <=> Protein histidine + D-Mannose 6-phosphate (R02630, EC 2.7.1.191). Catalysed by mannose PTS system EIIA component: AMC99_01781.

Name of this pathway: Amino sugar and nucleotide sugar metabolism - Altererythrobacter epoxidivorans
KEGG pathway aep00520
Class: Metabolism > Glycan biosynthesis and metabolism

Modules complete in this genome:
UDP-GlcNAc biosynthesis, prokaryotes, Fru-6P => UDP-GlcNAc (M00909)
UDP-MurNAc biosynthesis, Fru-6P => UDP-MurNAc (M00995)
UDP-GlcA/GalA biosynthesis, UDP-Glc => UDP-GlcA => UDP-GalA (M00999)
GDP-Man biosynthesis, Fru-6P => GDP-Man (M01000)
